MapMan bin: Cell cycle organisation > cell cycle control > cyclin-dependent regulation > cyclin activities > cyclin (CYCJ)
Species: Davidia involucrata
Database: MapMan bin assignment (PLAZA 5.0)
Identifier: 13.1.1.1.6
Parent bin: Cell cycle organisation > cell cycle control > cyclin-dependent regulation > cyclin activities

Genes assigned to this bin (2):
- Dinv08901
- Dinv08902
